A KEGG organism pathway
Organism: Streptomyces cyaneochromogenes (Prokaryotes > Bacteria > Actinomycetota > Streptomyces)
The steps and any description are KEGG's general ones. This genome's genes are matched to them by orthology.

Reaction sequence 1
(1) Propanoyl-CoA => (S)-Methylmalonyl-CoA. ATP + Propanoyl-CoA + HCO3- <=> ADP + Orthophosphate + (S)-Methylmalonyl-CoA (R01859, EC 6.4.1.3). Catalysed by acetyl-CoA/propionyl-CoA/long-chain acyl-CoA carboxylase, biotin carboxylase, biotin carboxyl carrier protein: EJ357_29155, EJ357_34795; propionyl-CoA/long-chain acyl-CoA carboxylase carboxyl transferase subunit: EJ357_29180; acyl-CoA carboxylase epsilon subunit: EJ357_29175.
(2) (S)-Methylmalonyl-CoA <=> (R)-Methylmalonyl-CoA. (R)-Methylmalonyl-CoA <=> (S)-Methylmalonyl-CoA (R02765, EC 5.1.99.1). Catalysed by methylmalonyl-CoA/ethylmalonyl-CoA epimerase: mce (EJ357_31725).
(3) (R)-Methylmalonyl-CoA <=> Succinyl-CoA (R00833, EC 5.4.99.2). Catalysed by methylmalonyl-CoA mutase: EJ357_42855, EJ357_42860; methylmalonyl-CoA mutase, N-terminal domain: EJ357_28870.

Further reactions
  Propanoyl-CoA <=> Propenoyl-CoA. Electron-transferring flavoprotein + Propanoyl-CoA <=> Reduced electron-transferring flavoprotein + Propenoyl-CoA (R04432, EC 1.3.8.1). Catalysed by butyryl-CoA dehydrogenase: EJ357_09645.
  Propenoyl-CoA <=> 3-Hydroxypropionyl-CoA. 3-Hydroxypropionyl-CoA <=> Propenoyl-CoA + H2O (R03045, EC 4.2.1.17). Catalysed by enoyl-CoA hydratase: EJ357_32155; 3-hydroxyacyl-CoA dehydrogenase / enoyl-CoA hydratase / 3-hydroxybutyryl-CoA epimerase: EJ357_40390.
  3-Oxopropanoate => Acetyl-CoA. 3-Oxopropanoate + CoA + NAD+ <=> Acetyl-CoA + CO2 + NADH + H+ (R00705, EC 1.2.1.18, 1.2.1.27). Catalysed by malonate-semialdehyde dehydrogenase (acetylating) / methylmalonate-semialdehyde dehydrogenase: mmsA (EJ357_16445), EJ357_41115.
  3-Oxopropanoate => Acetyl-CoA. 3-Oxopropanoate + CoA + NADP+ <=> Acetyl-CoA + CO2 + NADPH + H+ (R00706, EC 1.2.1.18). Catalysed by malonate-semialdehyde dehydrogenase (acetylating) / methylmalonate-semialdehyde dehydrogenase: mmsA, EJ357_41115.
  (Z)-But-2-ene-1,2,3-tricarboxylate <=> (2S,3R)-3-Hydroxybutane-1,2,3-tricarboxylate. (2S,3R)-3-Hydroxybutane-1,2,3-tricarboxylate <=> (Z)-But-2-ene-1,2,3-tricarboxylate + H2O (R04425, EC 4.2.1.99). Catalysed by aconitate hydratase A / 2-methylisocitrate dehydratase: acnA (EJ357_35510).
  (2S,3R)-3-Hydroxybutane-1,2,3-tricarboxylate <=> Succinate. (2S,3R)-3-Hydroxybutane-1,2,3-tricarboxylate <=> Pyruvate + Succinate (R00409, EC 4.1.3.30). Catalysed by isocitrate/methylisocitrate lyase: aceA (EJ357_38780).
  Propanoyl-CoA <=> Propionyladenylate. Propionyladenylate + CoA <=> AMP + Propanoyl-CoA (R00926, EC 6.2.1.1, 6.2.1.17). Catalysed by acetyl-CoA synthetase: EJ357_05925, acs (EJ357_25720), EJ357_37395, acsA (EJ357_43390); propionyl-CoA synthetase: EJ357_01750.
  Propionyladenylate <=> Propanoate. ATP + Propanoate <=> Diphosphate + Propionyladenylate (R01354, EC 6.2.1.1, 6.2.1.17). Catalysed by acetyl-CoA synthetase: EJ357_05925, acs, EJ357_37395, acsA; propionyl-CoA synthetase: EJ357_01750.
  Propanoate <=> Propanoyl-CoA. ATP + Propanoate + CoA <=> ADP + Orthophosphate + Propanoyl-CoA (R00920, EC 6.2.1.13). Catalysed by acetate---CoA ligase (ADP-forming): EJ357_20000.
  Propanoyl-CoA => 2-Oxobutanoate. 2 Oxidized ferredoxin + 2-Oxobutanoate + CoA <=> 2 Reduced ferredoxin + Propanoyl-CoA + CO2 + 2 H+ (R01199, EC 1.2.7.1). Catalysed by pyruvate ferredoxin oxidoreductase alpha subunit: porA (EJ357_43640); pyruvate ferredoxin oxidoreductase beta subunit: EJ357_43635; pyruvate ferredoxin oxidoreductase gamma subunit: EJ357_43645.
  Propanoyl phosphate <=> Propanoyl-CoA. Propanoyl-CoA + Orthophosphate <=> Propanoyl phosphate + CoA (R00921, EC 2.3.1.8). Catalysed by phosphate acetyltransferase: EJ357_31920.
  Thiamin diphosphate + 2-Oxobutanoate => 2-(alpha-Hydroxypropyl)thiamine diphosphate. 2-Oxobutanoate + Thiamin diphosphate <=> 2-(alpha-Hydroxypropyl)thiamine diphosphate + CO2 (R10996, EC 1.2.4.4). Catalysed by 2-oxoisovalerate dehydrogenase E1 component subunit alpha: pdhA (EJ357_23540), pdhA (EJ357_23615); 2-oxoisovalerate dehydrogenase E1 component subunit beta: EJ357_23545, EJ357_23620; 2-oxoisovalerate dehydrogenase E1 component: EJ357_40950.
  2-(alpha-Hydroxypropyl)thiamine diphosphate + Enzyme N6-(lipoyl)lysine <=> Enzyme N6-(S-propyldihydrolipoyl)lysine + Thiamin diphosphate (R10997, EC 1.2.4.4). Catalysed by 2-oxoisovalerate dehydrogenase E1 component subunit alpha: pdhA; 2-oxoisovalerate dehydrogenase E1 component subunit beta: EJ357_23545, EJ357_23620; 2-oxoisovalerate dehydrogenase E1 component: EJ357_40950.
  Enzyme N6-(S-propyldihydrolipoyl)lysine => Enzyme N6-(dihydrolipoyl)lysine + Propanoyl-CoA. Propanoyl-CoA + Enzyme N6-(dihydrolipoyl)lysine <=> CoA + Enzyme N6-(S-propyldihydrolipoyl)lysine (R10998, EC 2.3.1.168). Catalysed by 2-oxoisovalerate dehydrogenase E2 component (dihydrolipoyl transacylase): EJ357_23550, EJ357_23625.
  Enzyme N6-(dihydrolipoyl)lysine => Enzyme N6-(lipoyl)lysine. Enzyme N6-(dihydrolipoyl)lysine + NAD+ <=> Enzyme N6-(lipoyl)lysine + NADH + H+ (R07618, EC 1.8.1.4). Catalysed by dihydrolipoyl dehydrogenase: lpdA (EJ357_12825), lpdA (EJ357_39495), lpdA (EJ357_41585).
  Propanoate <=> Propanoyl phosphate. ATP + Propanoate <=> ADP + Propanoyl phosphate (R01353, EC 2.7.2.1). Catalysed by acetate kinase: EJ357_31915.
  beta-Alanine <=> 3-Oxopropanoate. beta-Alanine + 2-Oxoglutarate <=> 3-Oxopropanoate + L-Glutamate (R00908, EC 2.6.1.19). Catalysed by 4-aminobutyrate aminotransferase: EJ357_38315, EJ357_45665; 4-aminobutyrate aminotransferase / (S)-3-amino-2-methylpropionate transaminase / 5-aminovalerate transaminase: gabT (EJ357_33345).
  Acetyl-CoA => Malonyl-CoA. ATP + Acetyl-CoA + HCO3- <=> ADP + Orthophosphate + Malonyl-CoA (R00742, EC 6.4.1.2). Catalysed by acetyl-CoA/propionyl-CoA/long-chain acyl-CoA carboxylase, biotin carboxylase, biotin carboxyl carrier protein: EJ357_29155, EJ357_34795.
  (S)-Methylmalonate semialdehyde => Propanoyl-CoA. (S)-Methylmalonate semialdehyde + CoA + NAD+ <=> Propanoyl-CoA + CO2 + NADH + H+ (R00935, EC 1.2.1.27). Catalysed by malonate-semialdehyde dehydrogenase (acetylating) / methylmalonate-semialdehyde dehydrogenase: mmsA, EJ357_41115.
  Succinate <=> Succinyl-CoA. ATP + Succinate + CoA <=> ADP + Orthophosphate + Succinyl-CoA (R00405, EC 6.2.1.5). Catalysed by succinyl-CoA synthetase alpha subunit: sucD (EJ357_28365), sucD (EJ357_39405); succinyl-CoA synthetase beta subunit: EJ357_28360, EJ357_39400.

Name of this pathway: Propanoate metabolism - Streptomyces cyaneochromogenes
KEGG pathway scya00640
Class: Metabolism > Carbohydrate metabolism

Modules complete in this genome
  Propanoyl-CoA metabolism, propanoyl-CoA => succinyl-CoA (M00741)
